Other glycan degradation - Corynebacterium casei
KEGG pathway ccg00511
Organism: Corynebacterium casei (Prokaryotes > Bacteria > Actinomycetota > Corynebacterium)
Projected from a reference pathway through KEGG orthologs, so not all of it need apply to this organism.
Class: Metabolism > Glycan biosynthesis and metabolism

Genes
CCASEI_03525: BNR/Asp-box repeat-containing protein [K01186; EC 3.2.1.18]
